Target: Morn3
Organism: Mus musculus (translated from human by orthology)
Evidence: text mining, prediction, high-throughput screens or automatic expansion of pathway diagrams; not curated as such by hand
Identifier: Q8C5T4
Protein name: MORN repeat-containing protein 3

Text-mined or predicted regulation:
1. Runx1 regulates transcription of Morn3 [PAZAR, DoRothEA confidence D; PMID 20019798]
2. Transcription factors without a cited paper, each regulates transcription of Morn3: Cebpa, Ctcf, Egr1, Esr1, Ets1, Fos, Foxa1, Foxp1, Hnf4a, Mitf, Stat1, Tal1 [PAZAR, DoRothEA confidence D]; E2f5, Irf9, Nfyb, Zfp384, Zzz3 [ReMap, DoRothEA confidence D]